Protein biosynthesis > ribosome biogenesis > rRNA biosynthesis > post-transcriptional rRNA modification > methylation > C/D small nucleolar ribonucleoprotein (snoRNP) rRNA methylation complex > methyltransferase component Nop1/fibrillarin
Triticum turgidum, MapMan bin assignment (PLAZA 5.0)

Identifier: 17.1.1.2.1.5.1
Parent bin: Protein biosynthesis > ribosome biogenesis > rRNA biosynthesis > post-transcriptional rRNA modification > methylation > C/D small nucleolar ribonucleoprotein (snoRNP) rRNA methylation complex

Genes assigned to this bin (4):
TRITD6Av1G221640, TRITD6Bv1G222320, TRITD7Av1G252740, TRITD7Bv1G202240
